Organism: Mycobacterium novum. Proteins placed by automatic annotation (unreviewed entries).

Sub-pathway: dUMP from dCTP
Step 1 of 1: dCTP deaminase (dUMP-forming) (EC 3.5.4.30). Genes: dcd (MNVM_14990, A0A7I7JLY7)
  dCTP + 2 H2O = dUMP + NH4(+) + diphosphate [RHEA:19205]

Sub-pathway: dUMP from dCTP (dUTP route)
Step 2 of 2: dUTP diphosphatase (EC 3.6.1.23). Genes: dut (MNVM_36080, A0A7I7JRK4)
  dUTP + H2O = dUMP + diphosphate + H(+) [RHEA:10248]

Pathway: dUMP biosynthesis (pyrimidine metabolism) in Mycobacterium novum.
